Pathway: Cornified envelope formation - Medicago truncatula (barrel medic)
KEGG pathway mtr04382
Organism: Medicago truncatula (barrel medic) (Eukaryotes > Plants > Eudicots > Pea family)
Projected from a reference pathway through KEGG orthologs, so not all of it need apply to this organism.
Class: Organismal Systems > Development and regeneration

[Genes]
11407105: long chain base biosynthesis protein 1 [K00654; EC 2.3.1.50]
11419184: long chain base biosynthesis protein 1 [K00654; EC 2.3.1.50]
25489027: long chain base biosynthesis protein 1 [K00654; EC 2.3.1.50]
25495905: long chain base biosynthesis protein 2a [K00654; EC 2.3.1.50]
25485524: serine/threonine-protein phosphatase 2A 65 kDa regulatory subunit [K03456]
25496859: protein phosphatase PP2A regulatory subunit [K03456]
11419844: serine/threonine protein phosphatase 2A 55 kDa regulatory subunit [K04354]
11425778: serine/threonine protein phosphatase 2A 55 kDa regulatory subunit [K04354]
25500415: serine/threonine protein phosphatase 2A 55 kDa regulatory subunit [K04354]
11406603: serine/threonine-protein phosphatase PP2A catalytic subunit [K04382; EC 3.1.3.16]
11416610: serine/threonine-protein phosphatase PP2A catalytic subunit [K04382; EC 3.1.3.16]
11426573: serine/threonine-protein phosphatase PP2A-4 catalytic subunit [K04382; EC 3.1.3.16]
25499560: serine/threonine-protein phosphatase PP2A catalytic subunit [K04382; EC 3.1.3.16]
25486113: 3-dehydrosphinganine reductase TSC10A [K04708; EC 1.1.1.102]
11409007: probable serine/threonine-protein phosphatase 2A regulatory subunit B'' subunit TON2 [K11583]
11424481: probable serine/threonine protein phosphatase 2A regulatory subunit B''delta [K11583]
11434607: serine/threonine protein phosphatase 2A regulatory subunit B''beta [K11583]
11435115: probable serine/threonine protein phosphatase 2A regulatory subunit B''delta [K11583]
11429629: serine/threonine protein phosphatase 2A 57 kDa regulatory subunit B' kappa isoform [K11584]
11431523: serine/threonine protein phosphatase 2A 57 kDa regulatory subunit B' kappa isoform [K11584]
11432697: serine/threonine protein phosphatase 2A 59 kDa regulatory subunit B' gamma isoform [K11584]
11441590: serine/threonine protein phosphatase 2A 57 kDa regulatory subunit B' kappa isoform [K11584]
11446412: serine/threonine protein phosphatase 2A 57 kDa regulatory subunit B' theta isoform [K11584]
25483949: serine/threonine protein phosphatase 2A 57 kDa regulatory subunit B' beta isoform [K11584]
25485546: serine/threonine protein phosphatase 2A 57 kDa regulatory subunit B' beta isoform [K11584]
25485642: serine/threonine protein phosphatase 2A 57 kDa regulatory subunit B' beta isoform [K11584]
25495704: serine/threonine protein phosphatase 2A 57 kDa regulatory subunit B' theta isoform [K11584]
25499334: serine/threonine protein phosphatase 2A 57 kDa regulatory subunit B' beta isoform [K11584]
11423130: non-lysosomal glucosylceramidase isoform X1 [K17108; EC 3.2.1.45]
25494378: non-lysosomal glucosylceramidase isoform X1 [K17108; EC 3.2.1.45]
